Amino acids and related molecules in Actinomadura rifamycini DSM 43936
Subsystem of EMBL GEMs Actinomadura rifamycini DSM 43936, a genome-scale metabolic model of Actinomadura rifamycini DSM 43936. It holds 9 reactions and 6 genes.
The model file names no subsystems; reactions are grouped by the subsystem or pathway that their identifiers have in BiGG, VMH, KEGG or MetaCyc, so a group may be only a fragment of its pathway.

1. D alanyl aminopeptidase, EC 3.4.13.22
   D-Alanyl-D-alanine + H2O -> 2 D-Alanine  (extracellular space)
   Genes: WP_026403895.1

2. Dihydroxy acid dehydratase  2 3 dihydroxy 3 methylpentanoate
   (R)-2,3-Dihydroxy-3-methylpentanoate -> H2O + R 2 Oxo 3 methylpentanoate  (cytosol)

3. Isoleucine dehydrogenase, EC 1.4.1.20, 1.4.1.9
   H2O + L-Isoleucine + NAD+ <-> H+ + NADH + Ammonium + R 2 Oxo 3 methylpentanoate  (cytosol)
   Genes: WP_026402735.1

4. Gamma glutamyltransferase, EC 3.4.19, 3.4.19.13
   Reduced glutathione + H2O <-> Cys-Gly + L-Glutamate  (extracellular space)
   Genes: WP_084551161.1

5. Imidazolonepropionase, EC 3.5.2, 3.5.2.7
   H2O + 4-Imidazolone-5-propanoate -> N-Formimidoyl-L-glutamate  (cytosol)
   Genes: WP_026401086.1

6. 5 deoxyribos 5 ylhomocysteinase, EC 4.4.1.21
   H2O + S-Ribosyl-L-homocysteine -> L-Homocysteine + D-Ribose  (cytosol)

7. Tryptophanase  L cysteine, EC 4.4.1.1, 4.4.1.28, 4.4.1.8
   L-Cysteine + H2O -> H+ + Hydrogen sulfide + Ammonium + Pyruvate  (cytosol)
   Genes: WP_051301279.1

8. Ornithine transaminase, EC 2.6.1.13
   2-Oxoglutarate + L Ornithine -> L-Glutamate + L-Glutamate 5-semialdehyde  (cytosol)
   Genes: WP_026401386.1

9. Ornithine transacetylase, EC 2.3.1.35
   N2-Acetyl-L-ornithine + L-Glutamate <-> N-Acetyl-L-glutamate + L Ornithine  (cytosol)